Pectin degradation in Proteiniphilum saccharofermentans

Class: Glycan metabolism. Proteins placed by automatic annotation (unreviewed entries).

Sub-pathway: 2-dehydro-3-deoxy-D-gluconate from pectin
Step 1 of 5: pectinesterase (EC 3.1.1.11). Genes: PSM36_3427 (A0A1R3T3C1)
  [(1->4)-alpha-D-galacturonosyl methyl ester](n) + n H2O = [(1->4)-alpha-D-galacturonosyl](n) + n methanol + n H(+) [RHEA:22380]
Step 4 of 5: 5-dehydro-4-deoxy-D-glucuronate isomerase (EC 5.3.1.17). Genes: kduI (PSM36_3436, A0A1R3T4Q2)
  5-dehydro-4-deoxy-D-glucuronate = 3-deoxy-D-glycero-2,5-hexodiulosonate [RHEA:23896]
